Organism: Trochodendron aralioides
Source: MapMan bin assignment (PLAZA 5.0)

Genes assigned to this bin (2):
- TAR375G0364
- TAR374G0019

MapMan bin: Nucleotide metabolism > purines > GMP biosynthesis > GMP synthetase (GMPS)
Identifier: 6.1.2.3
Parent bin: Nucleotide metabolism > purines > GMP biosynthesis
